Pathway: Neuroactive ligand signaling - Dryobates pubescens (Downy woodpecker)
KEGG pathway dpub04082
Organism: Dryobates pubescens (Downy woodpecker) (Eukaryotes > Animals > Birds > other Telluraves)
Projected from a reference pathway through KEGG orthologs, so not all of it need apply to this organism.
Class: Environmental Information Processing > Signaling molecules and interaction

Interactions and regulation (reference wiring, genes placed by orthology)
  L-Glutamate is linked to GRM1/GRM5, GRM2 group (GRM2, GRM3, GRM4, GRM7, GRM8), GRIN3A group (GRIN3A, GRIN3B, GRIN1, GRIN2A, GRIN2B, GRIN2C), GRIA1 group (GRIA1, GRIA2, GRIA3, GRIA4), GRIK1 group (GRIK1, GRIK2, GRIK3, GRIK4) and SLC1A1 group (SLC1A1, SLC1A2, SLC1A3, SLC1A6, SLC1A7, 104308227 [SLC1A7]) (relation type not given).
  GRM1/GRM5 activates 104297493 [GNAQ] and GNAS.
  104297493 [GNAQ] activates PLCB2/PLCB4/PLCB1.
  PLCB2/PLCB4/PLCB1 is linked to PRKCA/PRKCB via Diacylglycerol.
  GNAS activates ADCY1 group (ADCY1, ADCY2, ADCY3, ADCY5, ADCY7, ADCY8, ADCY9).
  ADCY1 group is linked to PRKACB via 3',5'-Cyclic AMP.
  GRM2 group activates GNB5 group (GNB5, GNAI1, GNAI3, GNAI2, GNAO1, GNB1, GNB3, GNG4, GNG5, GNG10, GNG11, GNGT2, GNG13, GNG2, GNG12, GNB4).
  GNB5 group inhibits ADCY2 group (ADCY1, ADCY2, ADCY3, ADCY5, ADCY7, ADCY8, ADCY9, GABRR2, GABRR1, GABRR3).
  Calcium cation/Sodium cation is linked to GRIN3A group (relation type not given).
  Sodium cation is linked to GRIA1 group (relation type not given).
  L-Adrenaline/L-Noradrenaline is linked to ADRA1D/ADRA1B/ADRA1A, ADRB1/ADRB2, ADRA2A/ADRA2C/104304002 [ADRA2C] and SLC6A2 (relation type not given).
  ADRA1D/ADRA1B/ADRA1A activates GNA11/104297493 [GNAQ].
  GNA11/104297493 [GNAQ] activates PLCB2/PLCB4/PLCB1.
  ADRA2A/ADRA2C/104304002 [ADRA2C] activates GNB5 group.
  GNB5 group inhibits ADCY1 group.
  ADRB1/ADRB2 activates GNAS.
  L-Adrenaline/L-Noradrenaline is linked to SLC18A1/SLC18A2 (relation type not given).
  Sodium cation/Calcium cation is linked to GRIK1 group (relation type not given).
  L-Glutamate is linked to SLC17A8/SLC17A6 (relation type not given).
  Histamine is linked to HRH1, HRH2 and HRH4/HRH3 (relation type not given).
  HRH4/HRH3 activates GNB5 group.
  HRH2 activates GNAS.
  HRH1 activates GNA11/104297493 [GNAQ].
  Histamine is linked to SLC18A1/SLC18A2 (relation type not given).
  4-Aminobutanoate is linked to GABBR2, GABRR2 group (GABRR2, GABRR1, GABRR3, GABRA2, GABRA4, GABRA5, GABRA6, GABRA1, GABRA3, GABRB3, GABRB2, GABRD, GABRE, GABRG1, GABRG3, GABRG2, GABRP, GABRQ, 104307065 [GABRP]) and SLC6A1 group (SLC6A1, SLC6A11, SLC6A12, SLC6A13, 104310212 [SLC6A1]) (relation type not given).
  GABBR2 activates GNB5 group.
  Glycine is linked to GLRA1/GLRB/GLRA3 and SLC6A9/SLC6A5 (relation type not given).
  Cl- is linked to GLRA1/GLRB/GLRA3 (relation type not given).
  4-Aminobutanoate is linked to SLC32A1/104304327 [SLC32A] (relation type not given).
  ATP/ADP/UTP is linked to P2RY1 group (P2RY1, P2RY2, P2RY4, P2RY6, 104308992 [P2RY1]) (relation type not given).
  P2RY1 group activates GNA11/104297493 [GNAQ].
  Acetylcholine is linked to CHRM3/CHRM5, CHRM2/CHRM4 and CHRNA3 group (CHRNA3, CHRNA4, CHRNA7, CHRNB4, CHRNA6, 104304949 [CHRNA7]) (relation type not given).
  CHRM2/CHRM4 activates GNB5 group.
  CHRM3/CHRM5 activates GNA11/104297493 [GNAQ].
  Glycine is linked to SLC32A1/104304327 [SLC32A] (relation type not given).
  ADP/UDP-glucose is linked to P2RY12/104301942 [P2RY14] (relation type not given).
  P2RY12/104301942 [P2RY14] activates GNB5 group.
  ATP is linked to P2RX1 group (P2RX1, P2RX3, P2RX4, P2RX5, P2RX6) (relation type not given).
  ATP is linked to ADORA1/ADORA3 (relation type not given).
  ADORA1/ADORA3 activates GNAS.
  Adenosine is linked to ADORA2A/ADORA2B (relation type not given).
  ADORA2A/ADORA2B activates GNB5 group.
  Sodium cation/Calcium cation is linked to P2RX1 group (relation type not given).
  Sodium cation/Calcium cation is linked to CHRNA3 group (relation type not given).
  CHAT is linked to SLC18A3 via Acetylcholine.
  POMC activates MC3R/MC4R.
  MC3R/MC4R activates GNAS.
  ATP is linked to SLC17A9 (relation type not given).
  Dopamine is linked to DRD1, DRD5/104297789 [DRD5]/104297815 [DRD5] and DRD2/DRD3/DRD4 (relation type not given).
  DRD1 activates 104297493 [GNAQ].
  DRD2/DRD3/DRD4 activates GNB5 group.
  GNB5 group inhibits ADCY5.
  DRD5/104297789 [DRD5]/104297815 [DRD5] activates GNAL/GNAS.
  GNAL/GNAS activates ADCY5.
  ADCY5 is linked to PRKACB via 3',5'-Cyclic AMP.
  Dopamine is linked to SLC18A1/SLC18A2 (relation type not given).
  AGRP inhibits MC3R/MC4R.
  POMC activates OGFRL1 group (OGFRL1, OGFR, OPRD1, OPRK1, OPRL1, OPRM1).
  OGFRL1 group activates GNB5 group.
  PDYN activates OGFRL1 group.
  PENK activates OGFRL1 group.
  PNOC activates OGFRL1 group.
  Serotonin is linked to HTR2B/HTR2C/HTR2A, HTR4/HTR7/104300464 [HTR7], HTR1F group (HTR1F, HTR1E, HTR1A, HTR1B, HTR1D, HTR5A, 104303755 [HTR5]), KCTD2/104307280 [HTR3] and SLC6A4/104308516 [SLC6A4] (relation type not given).
  HTR1F group activates GNB5 group.
  HTR4/HTR7/104300464 [HTR7] activates GNAS.
  HTR2B/HTR2C/HTR2A activates GNA11/104297493 [GNAQ].
  TAC1 activates TACR2.
  TACR2 activates GNA11/104297493 [GNAQ].
  TACR3 activates GNA11/104297493 [GNAQ].
  Sodium cation is linked to KCTD2/104307280 [HTR3] (relation type not given).
  Serotonin is linked to SLC18A1/SLC18A2 (relation type not given).

Genes
  GRM1 (104298683): metabotropic glutamate receptor 1 [K04603]
  GRM5 (104301161): metabotropic glutamate receptor 5 [K04604]
  104297493: guanine nucleotide-binding protein G(q) subunit alpha [K04634]
  PLCB2 (104304410): 1-phosphatidylinositol 4,5-bisphosphate phosphodiesterase beta-2 [K05858; EC 3.1.4.11]
  PLCB4 (104305964): 1-phosphatidylinositol 4,5-bisphosphate phosphodiesterase beta-4 isoform X1 [K05858; EC 3.1.4.11]
  PLCB1 (104305988): 1-phosphatidylinositol 4,5-bisphosphate phosphodiesterase beta-1 [K05858; EC 3.1.4.11]
  PRKCA (104302207): protein kinase C alpha type [K02677; EC 2.7.11.13]
  PRKCB (104300281): LOW QUALITY PROTEIN: protein kinase C beta type [K19662; EC 2.7.11.13]
  GNAS (104302641): guanine nucleotide-binding protein G(s) subunit alpha isoforms short isoform X1 [K04632]
  ADCY1 (104298308): adenylate cyclase type 1 [K08041; EC 4.6.1.1]
  ADCY2 (104299276): adenylate cyclase type 2 [K08042; EC 4.6.1.1]
  ADCY3 (104306755): adenylate cyclase type 3 [K08043; EC 4.6.1.1]
  ADCY5 (104309833): LOW QUALITY PROTEIN: adenylate cyclase type 5 [K08045; EC 4.6.1.1]
  ADCY7 (104303154): adenylate cyclase type 7 [K08047; EC 4.6.1.1]
  ADCY8 (104302935): adenylate cyclase type 8 [K08048; EC 4.6.1.1]
  ADCY9 (104300295): adenylate cyclase type 9 [K08049; EC 4.6.1.1]
  PRKACB (104300085): cAMP-dependent protein kinase catalytic subunit beta isoform X1 [K04345; EC 2.7.11.11]
  GRM2 (104306658): metabotropic glutamate receptor 2 [K04605]
  GRM3 (104300043): metabotropic glutamate receptor 3 [K04606]
  GRM4 (104305379): metabotropic glutamate receptor 4 [K04607]
  GRM7 (104296269): metabotropic glutamate receptor 7-like [K04609]
  GRM8 (104298404): metabotropic glutamate receptor 8 [K04610]
  GNAI1 (104299844): guanine nucleotide-binding protein G(i) subunit alpha-1 [K04630]
  GNAI3 (104302228): guanine nucleotide-binding protein G(k) subunit alpha [K04630]
  GNAI2 (104306659): guanine nucleotide-binding protein G(i) subunit alpha-2 [K04630]
  GNAO1 (104299035): guanine nucleotide-binding protein G(o) subunit alpha [K04534]
  GNB1 (104305892): guanine nucleotide-binding protein G(I)/G(S)/G(T) subunit beta-1 [K04536]
  GNB3 (104299450): guanine nucleotide-binding protein G(I)/G(S)/G(T) subunit beta-3 isoform X1 [K07825]
  GNB4 (104302993): guanine nucleotide-binding protein subunit beta-4 isoform X1 [K04538]
  GNB5 (104305589): guanine nucleotide-binding protein subunit beta-5 [K04539]
  GNG2 (104299357): guanine nucleotide-binding protein G(I)/G(S)/G(O) subunit gamma-2 [K07826]
  GNG4 (104305330): guanine nucleotide-binding protein G(I)/G(S)/G(O) subunit gamma-4 [K04541]
  GNG5 (104300112): guanine nucleotide-binding protein G(I)/G(S)/G(O) subunit gamma-5 [K04542]
  GNG10 (104301707): guanine nucleotide-binding protein G(I)/G(S)/G(O) subunit gamma-10 [K04545]
  GNG11 (104306621): guanine nucleotide-binding protein G(I)/G(S)/G(O) subunit gamma-11 [K04546]
  GNG12 (104307985): guanine nucleotide-binding protein G(I)/G(S)/G(O) subunit gamma-12 [K04347]
  GNG13 (104296743): guanine nucleotide-binding protein G(I)/G(S)/G(O) subunit gamma-13 [K04547]
  GNGT2 (104299914): guanine nucleotide-binding protein G(I)/G(S)/G(O) subunit gamma-T2 [K04549]
  GRIN1 (104301844): glutamate receptor ionotropic, NMDA 1 [K05208]
  GRIN2A (104298731): glutamate receptor ionotropic, NMDA 2A [K05209]
  GRIN2B (104301973): glutamate receptor ionotropic, NMDA 2B [K05210]
  GRIN2C (104302380): glutamate receptor ionotropic, NMDA 2C [K05211]
  GRIN3A (104304809): glutamate receptor ionotropic, NMDA 3A [K05213]
  GRIN3B (104300568): glutamate receptor ionotropic, NMDA 3B [K05214]
  GRIA1 (104309391): glutamate receptor 1 [K05197]
  GRIA2 (104298471): glutamate receptor 2 isoform X1 [K05198]
  GRIA3 (104299553): glutamate receptor 3 [K05199]
  GRIA4 (104304883): glutamate receptor 4 isoform X1 [K05200]
  GRIK1 (104304906): glutamate receptor ionotropic, kainate 1 [K05201]
  GRIK2 (104298072): glutamate receptor ionotropic, kainate 2 [K05202]
  GRIK3 (104307416): glutamate receptor ionotropic, kainate 3 [K05203]
  GRIK4 (104301065): glutamate receptor ionotropic, kainate 4 [K05204]
  SLC1A1 (104299646): excitatory amino acid transporter 3 [K05612]
  SLC1A2 (104299394): excitatory amino acid transporter 2 [K05613]
  SLC1A3 (104303132): excitatory amino acid transporter 1 isoform X1 [K05614]
  SLC1A6 (104308566): excitatory amino acid transporter 1-like [K05617]
  SLC1A7 (104307017): excitatory amino acid transporter 5 [K05618]
  104308227: excitatory amino acid transporter 5-like [K05618]
  SLC17A8 (104298421): LOW QUALITY PROTEIN: vesicular glutamate transporter 3 [K12302]
  SLC17A6 (104300992): vesicular glutamate transporter 2 [K12302]
  GABBR2 (104305817): LOW QUALITY PROTEIN: gamma-aminobutyric acid type B receptor subunit 2 [K04615]
  GABRA2 (104299125): gamma-aminobutyric acid receptor subunit alpha-2 [K05175]
  GABRA4 (104299140): gamma-aminobutyric acid receptor subunit alpha-4 [K05175]
  GABRA5 (104299935): gamma-aminobutyric acid receptor subunit alpha-5 [K05175]
  GABRA6 (104301849): gamma-aminobutyric acid receptor subunit alpha-6 [K05175]
  GABRA1 (104301850): gamma-aminobutyric acid receptor subunit alpha-1 [K05175]
  GABRA3 (104306346): gamma-aminobutyric acid receptor subunit alpha-3 [K05175]
  GABRB3 (104299934): gamma-aminobutyric acid receptor subunit beta-3 [K05181]
  GABRB2 (104303963): gamma-aminobutyric acid receptor subunit beta-2 isoform X1 [K05181]
  GABRD (104305893): gamma-aminobutyric acid receptor subunit delta [K05184]
  GABRE (104306375): gamma-aminobutyric acid receptor subunit epsilon [K05185]
  GABRG1 (104299139): gamma-aminobutyric acid receptor subunit gamma-1 [K05186]
  GABRG3 (104299936): gamma-aminobutyric acid receptor subunit gamma-3 [K05186]
  GABRG2 (104301878): gamma-aminobutyric acid receptor subunit gamma-2 [K05186]
  GABRP (104304954): gamma-aminobutyric acid receptor subunit pi [K05189]
  104307065: gamma-aminobutyric acid receptor subunit pi-like [K05189]
  GABRQ (104306345): gamma-aminobutyric acid receptor subunit theta isoform X1 [K05192]
  GABRR2 (104297623): gamma-aminobutyric acid receptor subunit rho-2 [K05190]
  GABRR1 (104297624): gamma-aminobutyric acid receptor subunit rho-1 [K05190]
  GABRR3 (104301779): gamma-aminobutyric acid receptor subunit rho-3 [K05190]
  SLC6A1 (104306634): sodium- and chloride-dependent GABA transporter 1 [K05034]
  104310212: sodium- and chloride-dependent GABA transporter 1-like [K05034]
  SLC6A13 (104310213): sodium- and chloride-dependent GABA transporter 2 isoform X1 [K05046]
  SLC6A11 (104306635): sodium- and chloride-dependent GABA transporter 3 [K05044]
  SLC6A12 (104310211): sodium- and chloride-dependent betaine transporter [K05045]
  SLC32A1 (104301420): vesicular inhibitory amino acid transporter [K15015]
  104304327: vesicular inhibitory amino acid transporter-like [K15015]
  GLRA1 (104309363): glycine receptor subunit alpha-1 isoform X1 [K05193]
  GLRA3 (104300513): glycine receptor subunit alpha-3 [K05195]
  GLRB (104298453): glycine receptor subunit beta isoform X1 [K05196]
  SLC6A9 (104301559): sodium- and chloride-dependent glycine transporter 1 [K05038]
  SLC6A5 (104304708): LOW QUALITY PROTEIN: sodium- and chloride-dependent glycine transporter 2 [K05038]
  CHRM3 (104308037): muscarinic acetylcholine receptor M3 [K04131]
  CHRM5 (104306839): muscarinic acetylcholine receptor M5 [K04133]
  GNA11 (104300262): guanine nucleotide-binding protein subunit alpha-11 isoform X1 [K04635]
  CHRM2 (104302499): muscarinic acetylcholine receptor M2 [K04130]
  CHRM4 (104297442): muscarinic acetylcholine receptor M4 [K04132]
  104304949: neuronal acetylcholine receptor subunit alpha-7-like [K04809]
  CHRNA7 (104309874): CHRNA7-FAM7A fusion protein [K04809]
  CHRNA4 (104298921): neuronal acetylcholine receptor subunit alpha-4 [K04806]
  CHRNA3 (104296470): neuronal acetylcholine receptor subunit alpha-3 [K04805]
  CHRNB4 (104296566): neuronal acetylcholine receptor subunit beta-4 [K04815]
  CHRNA6 (104307682): neuronal acetylcholine receptor subunit alpha-6 [K04808]
  104305313: high affinity choline transporter 1-like [K14387]
  SLC5A7 (104310033): high affinity choline transporter 1 [K14387]
  CHAT (104301344): choline O-acetyltransferase [K00623; EC 2.3.1.6]
  SLC18A3 (104301354): vesicular acetylcholine transporter [K14636]
  DRD1 (104303937): D(1A) dopamine receptor [K04144]
  104297789: D(1)-like dopamine receptor [K05840]
  104297815: D(1) dopamine receptor-like [K05840]
  DRD5 (104303584): D(1B) dopamine receptor [K05840]
  GNAL (104308700): LOW QUALITY PROTEIN: guanine nucleotide-binding protein G(olf) subunit alpha [K04633]
  DRD2 (104299459): D(2) dopamine receptor isoform X1 [K04145]
  DRD3 (104307061): D(3) dopamine receptor [K04146]
  DRD4 (104299769): D(4) dopamine receptor [K04147]
  SLC18A1 (104306043): chromaffin granule amine transporter [K08155]
  SLC18A2 (104308250): synaptic vesicular amine transporter [K08155]
  HTR2B (104302948): 5-hydroxytryptamine receptor 2B [K04157]
  HTR2C (104303255): 5-hydroxytryptamine receptor 2C [K04157]
  HTR2A (104305414): 5-hydroxytryptamine receptor 2A [K04157]
  HTR4 (104304029): 5-hydroxytryptamine receptor 4 [K04160]
  HTR7 (104297735): 5-hydroxytryptamine receptor 7 [K04163]
  104300464: LOW QUALITY PROTEIN: 5-hydroxytryptamine receptor 7-like [K04163]
  HTR1F (104299523): 5-hydroxytryptamine receptor 1F [K04153]
  HTR1E (104306611): 5-hydroxytryptamine receptor 1E [K04153]
  HTR1A (104308886): 5-hydroxytryptamine receptor 1A [K04153]
  HTR1B (104308923): 5-hydroxytryptamine receptor 1B [K04153]
  HTR1D (104310066): 5-hydroxytryptamine receptor 1D [K04153]
  HTR5A (104298547): LOW QUALITY PROTEIN: 5-hydroxytryptamine receptor 5A [K04161]
  104303755: LOW QUALITY PROTEIN: 5-hydroxytryptamine receptor 5A-like [K04161]
  KCTD2 (104298031): BTB/POZ domain-containing protein KCTD2 [K04819]
  104307280: 5-hydroxytryptamine receptor 3A-like [K04819]
  SLC6A4 (104302782): sodium-dependent serotonin transporter [K05037]
  104308516: sodium-dependent serotonin transporter-like [K05037]
  ADRA1A (104301237): LOW QUALITY PROTEIN: alpha-1A adrenergic receptor [K04135]
  ADRA1B (104303954): alpha-1B adrenergic receptor [K04136]
  ADRA1D (104306813): alpha-1D adrenergic receptor [K04137]
  ADRB1 (104307195): beta-1 adrenergic receptor [K04141]
  ADRB2 (104304018): beta-2 adrenergic receptor [K04142]
  ADRA2A (104307118): alpha-2A adrenergic receptor [K04138]
  104304002: alpha-2Db adrenergic receptor-like [K04140]
  ADRA2C (104307941): alpha-2C adrenergic receptor [K04140]
  SLC6A2 (104298997): sodium-dependent noradrenaline transporter [K05035]
  HRH1 (104304810): histamine H1 receptor [K04149]
  HRH2 (104303982): histamine H2 receptor [K04150]
  HRH4 (104303877): histamine H4 receptor [K04151]
  HRH3 (104308763): histamine H3 receptor [K04151]
  P2RY1 (104305706): P2Y purinoceptor 1 [K04270]
  104308992: P2Y purinoceptor 1-like [K04270]
  P2RY2 (104302407): LOW QUALITY PROTEIN: P2Y purinoceptor 2 [K04269]
  P2RY4 (104296989): P2Y purinoceptor 4 [K04271]
  P2RY6 (104302416): P2Y purinoceptor 6 [K04272]
  P2RY12 (104301943): P2Y purinoceptor 12-like [K04298]
  104301942: P2Y purinoceptor 14-like [K04299]
  P2RX1 (104296779): P2X purinoceptor 1 [K05215]
  P2RX3 (104297535): P2X purinoceptor 3 [K05217]
  P2RX4 (104308396): P2X purinoceptor 4 [K05218]
  P2RX5 (104302731): P2X purinoceptor 5 [K05219]
  P2RX6 (104309039): P2X purinoceptor 6 [K05221]
  ADORA1 (104296241): adenosine receptor A1 [K04265]
  ADORA3 (104296562): adenosine receptor A3 [K04268]
  ADORA2A (104309694): adenosine receptor A2a [K04266]
  ADORA2B (104302740): adenosine receptor A2b [K04267]
  SLC17A9 (104308755): solute carrier family 17 member 9 [K12303]
  POMC (104306754): pro-opiomelanocortin [K05228]
  AGRP (104304637): agouti-related protein [K05231]
  MC3R (104302653): melanocortin receptor 3 [K04201]
  MC4R (104300526): melanocortin receptor 4 [K04202]
  PDYN (104301235): proenkephalin-B [K15840]
  PENK (104303482): proenkephalin-A [K18832]
  PNOC (104306728): prepronociceptin [K25696]
  OPRD1 (104304220): delta-type opioid receptor [K04213]
  OPRK1 (104303081): kappa-type opioid receptor [K04214]
  OPRM1 (104306242): mu-type opioid receptor [K04215]
  OPRL1 (104301383): nociceptin receptor [K04216]
  OGFRL1 (104301308): opioid growth factor receptor-like protein 1 [K27951]
  OGFR (104308757): opioid growth factor receptor [K27951]
  TAC1 (104303168): protachykinin-1 isoform X1 [K05239]
  TACR2 (104298704): substance-K receptor [K04223]
  TACR3 (104301808): neuromedin-K receptor [K04224]
